L-homocysteine biosynthesis in Raphanus sativus

Class: Amino-acid biosynthesis. Proteins placed by automatic annotation (unreviewed entries).

Sub-pathway: L-homocysteine from S-adenosyl-L-homocysteine
Step 1 of 1: adenosylhomocysteinase (EC 3.13.2.1). Genes: LOC108805146 (A0A6J0JAD6), LOC108811901 (A0A6J0JUW5), LOC108836201 (A0A6J0LXE8), LOC108856202 (A0A6J0NP55)
  S-adenosyl-L-homocysteine + H2O = L-homocysteine + adenosine [RHEA:21708]
